# Naphthalene degradation - Enterobacter cloacae ECNIH5
KEGG pathway ecli00626
Organism: Enterobacter cloacae ECNIH5 (Prokaryotes > Bacteria > Enterobacteria > Enterobacter)
The steps and any description are KEGG's general ones. This genome's genes are matched to them by orthology.
Class: Metabolism > Xenobiotics biodegradation and metabolism

Reactions:
1-Hydroxymethylnaphthalene => 1-Naphthaldehyde. 1-Hydroxymethylnaphthalene + NAD+ <=> 1-Naphthaldehyde + NADH + H+ (R06917, EC 1.1.1.1). Catalysed by alcohol dehydrogenase: ECNIH5_21630; S-(hydroxymethyl)glutathione dehydrogenase / alcohol dehydrogenase: ECNIH5_11440, ECNIH5_18320; acetaldehyde dehydrogenase / alcohol dehydrogenase: ECNIH5_11930; alcohol dehydrogenase, propanol-preferring: adhP (ECNIH5_10835).
(2-Naphthyl)methanol => 2-Naphthaldehyde. (2-Naphthyl)methanol + NAD+ <=> 2-Naphthaldehyde + NADH + H+ (R06927, EC 1.1.1.1). Catalysed by alcohol dehydrogenase: ECNIH5_21630; S-(hydroxymethyl)glutathione dehydrogenase / alcohol dehydrogenase: ECNIH5_11440, ECNIH5_18320; acetaldehyde dehydrogenase / alcohol dehydrogenase: ECNIH5_11930; alcohol dehydrogenase, propanol-preferring: adhP.

Compounds on the reference map, across all species:
Catechol; Succinyl-CoA; 2,5-Dihydroxybenzoate; Salicylate; Naphthalene; (2-Naphthyl)methanol; 2,3-Dihydroxytoluene; Naphthalene-1,2-diol; 1-Hydroxy-2-naphthoate; cis-1,2-Dihydronaphthalene-1,2-diol; Salicylaldehyde; trans-o-Hydroxybenzylidenepyruvate; 2-Hydroxychromene-2-carboxylate; 4-Methylcatechol; 1-Methylnaphthalene; cis-1,2-Dihydroxy-1,2-dihydro-8-methylnaphthalene; 1,2-Dihydroxy-8-methylnaphthalene; 2-Hydroxy-8-methylchromene-2-carboxylate; 2-Hydroxy-3-methylbenzalpyruvate; 3-Methylsalicylaldehyde; 3-Methylsalicylate; 1-Hydroxymethylnaphthalene; 1-Naphthaldehyde; 1-Naphthoic acid; cis-1,2-Dihydroxy-1,2-dihydro-8-carboxynaphthalene; 1,2-Dihydroxy-8-carboxynaphthalene; 2-Carboxy-2-hydroxy-8-carboxychromene; 2-Hydroxy-3-carboxybenzalpyruvate; 3-Formylsalicylic acid; 2-Hydroxyisophthalic acid; 2-Methylnaphthalene; 2-Naphthaldehyde; 4-Formylsalicylic acid; 2-Naphthoic acid; cis-1,2-Dihydroxy-1,2-dihydro-7-methylnaphthalene; 4-Methylsalicylate; cis-1,2-Dihydroxy-1,2-dihydro-7-hydroxymethylnaphthalene; 1,2-Dihydroxy-7-hydroxymethylnaphthalene; 2-Hydroxy-7-hydroxymethylchromene-2-carboxylate; 2-Hydroxy-4-hydroxymethylbenzalpyruvate; 4-Hydroxymethylsalicylaldehyde; 4-Hydroxymethylsalicylate; 4-Hydroxymethylcatechol; 5,6,7,8-Tetrahydro-2-naphthoic acid; cis-2-Carboxycyclohexyl-acetic acid; Decahydro-2-naphthoic acid; Tetralin; 2-Naphtylmethylsuccinic acid; Naphthyl-2-methyl-succinyl-CoA; Naphthyl-2-methylene-succinyl-CoA; Naphthyl-2-hydroxymethyl-succinyl CoA; Naphthyl-2-oxomethyl-succinyl-CoA; 2-Naphthoyl-CoA; 1,6-Naphthalenedisulfonic acid; 2,6-Naphthalenedisulfonic acid; 1,2-Dihydroxynaphthalene-6-sulfonate; (Z)-4-(2-Hydroxy-5-sulfonatophenyl)-2-oxo-3-butenoate; 5-Sulfosalicylate; 1-Naphthalenesulfonic acid; 2-Naphthalenesulfonic acid

Related pathways:
Tyrosine metabolism; Benzoate degradation
